Organism: Trifolium pratense
Source: MapMan bin assignment (PLAZA 5.0)

Genes assigned to this bin (2):
- TPR.G29030
- TPR.G37877

MapMan bin: Photosynthesis > photophosphorylation > linear electron flow > ferredoxin electron carrier activities > non-NADP-reduction-targeted ferredoxin (FdC)
Identifier: 1.1.5.1.2
Parent bin: Photosynthesis > photophosphorylation > linear electron flow > ferredoxin electron carrier activities
